A KEGG organism pathway
Organism: Halodesulfurarchaeum formicicum HTSR1 (Prokaryotes > Archaea > Methanobacteriota > Halodesulfurarchaeum)
The steps and any description are KEGG's general ones. This genome's genes are matched to them by orthology.

## Reaction sequence 1 (genes listed for only part of it)
1) Uroporphyrinogen III => Precorrin 2. 2 S-Adenosyl-L-methionine + Uroporphyrinogen III <=> 2 S-Adenosyl-L-homocysteine + Precorrin 2 (R03194, EC 2.1.1.107). Catalysed by uroporphyrin-III C-methyltransferase: cysG (HTSR_1835).
2) Precorrin 2 => Sirohydrochlorin. Precorrin 2 + NAD+ <=> Sirohydrochlorin + NADH + H+ (R03947, EC 1.3.1.76). Catalysed by precorrin-2 dehydrogenase: cysG2 (HTSR_1834).
3) Sirohydrochlorin => Cobalt-sirohydrochlorin. Sirohydrochlorin + Cobalt ion <=> Cobalt-sirohydrochlorin + 2 H+ (R05807, EC 4.99.1.3). Catalysed by sirohydrochlorin cobaltochelatase: cbiX (HTSR_1846).
4) Cobalt-sirohydrochlorin => Cobalt-factor III. Cobalt-sirohydrochlorin + S-Adenosyl-L-methionine <=> Cobalt-factor III + S-Adenosyl-L-homocysteine (R05808, EC 2.1.1.151). Catalysed by precorrin-2/cobalt-factor-2 C20-methyltransferase: cbiL (HTSR_1841).
5) Cobalt-factor III => Cobalt-precorrin 4. S-Adenosyl-L-methionine + Cobalt-factor III + Reduced acceptor <=> S-Adenosyl-L-homocysteine + Cobalt-precorrin 4 + Acceptor (R11580, EC 2.1.1.272). Catalysed by precorrin-3B C17-methyltransferase / cobalt-factor III methyltransferase: cbiH (HTSR_1844), cbiH2 (HTSR_1845).
6) Cobalt-precorrin 4 => Cobalt-precorrin 5A. Cobalt-precorrin 4 + S-Adenosyl-L-methionine <=> Cobalt-precorrin 5A + S-Adenosyl-L-homocysteine (R05810, EC 2.1.1.271). Catalysed by precorrin-4/cobalt-precorrin-4 C11-methyltransferase: cbiF (HTSR_1842).
7) Cobalt-precorrin 5A => Cobalt-precorrin 5B. Cobalt-precorrin 5A + H2O <=> Cobalt-precorrin 5B + Acetaldehyde (R07772, EC 3.7.1.12). Catalysed by cobalt-precorrin 5A hydrolase: cbiG (HTSR_1843).
8) Cobalt-precorrin 5B => Cobalt-precorrin 6. Reaction R07773. No gene is listed for this step.
9) Cobalt-precorrin 6 => Cobalt-dihydro-precorrin 6. Reaction R05812. No gene is listed for this step.
10) Cobalt-dihydro-precorrin 6 => Cobalt-precorrin 7. Cobalt-dihydro-precorrin 6 + S-Adenosyl-L-methionine <=> Cobalt-precorrin 7 + S-Adenosyl-L-homocysteine + CO2 (R07774, EC 2.1.1.196). Catalysed by cobalt-precorrin-6B (C15)-methyltransferase: cbiT (HTSR_1840).
11) Cobalt-precorrin 7 => Cobalt-precorrin 8. Cobalt-precorrin 7 + S-Adenosyl-L-methionine <=> Cobalt-precorrin 8 + S-Adenosyl-L-homocysteine (R07775, EC 2.1.1.289). Catalysed by cobalt-precorrin-7 (C5)-methyltransferase: cbiE (HTSR_1850).
12) Cobalt-precorrin 8 <=> Cobyrinate (R05814, EC 5.4.99.60). Catalysed by precorrin-8X/cobalt-precorrin-8 methylmutase: cbiC (HTSR_1849).
13) Cobyrinate => Cob(II)yrinate a,c diamide. Cobyrinate + 2 L-Glutamine + 2 ATP + 2 H2O <=> Cob(II)yrinate a,c diamide + 2 L-Glutamate + 2 ADP + 2 Orthophosphate (R05815, EC 6.3.5.11). Catalysed by cobyrinic acid a,c-diamide synthase: HTSR_1833.

## Reaction sequence 2 (genes listed for only part of it)
1) L-Glutamate => L-Glutamyl-tRNA(Glu). tRNA(Glu) + L-Glutamate + ATP <=> L-Glutamyl-tRNA(Glu) + Diphosphate + AMP (R05578, EC 6.1.1.17). Catalysed by glutamyl-tRNA synthetase: HTSR_0761.
2) L-Glutamyl-tRNA(Glu) => (S)-4-Amino-5-oxopentanoate. L-Glutamyl-tRNA(Glu) + NADPH + H+ <=> (S)-4-Amino-5-oxopentanoate + tRNA(Glu) + NADP+ (R04109, EC 1.2.1.70). Catalysed by glutamyl-tRNA reductase: HTSR_0129.
3) (S)-4-Amino-5-oxopentanoate => 5-Aminolevulinate. 5-Aminolevulinate <=> (S)-4-Amino-5-oxopentanoate (R02272, EC 5.4.3.8). Catalysed by glutamate-1-semialdehyde 2,1-aminomutase: hemL (HTSR_1252), HTSR_0062.
4) 5-Aminolevulinate => Porphobilinogen. 2 5-Aminolevulinate <=> Porphobilinogen + 2 H2O (R00036, EC 4.2.1.24). Catalysed by porphobilinogen synthase: HTSR_0064.
5) Porphobilinogen => Hydroxymethylbilane. 4 Porphobilinogen + H2O <=> Hydroxymethylbilane + 4 Ammonia (R00084, EC 2.5.1.61). Catalysed by hydroxymethylbilane synthase: HTSR_0060.
6) Hydroxymethylbilane => Uroporphyrinogen III. Hydroxymethylbilane <=> Uroporphyrinogen III + H2O (R03165, EC 4.2.1.75). Catalysed by uroporphyrinogen-III synthase: HTSR_0059.
7) Uroporphyrinogen III => Coproporphyrinogen III. Uroporphyrinogen III <=> Coproporphyrinogen III + 4 CO2 (R03197, EC 4.1.1.37). Catalysed by uroporphyrinogen decarboxylase: hemE (HTSR_1338).
8) Coproporphyrinogen III => Protoporphyrinogen IX. Reaction R03220 or R06895. No gene is listed for this step.
9) Protoporphyrinogen IX => Protoporphyrin. Protoporphyrinogen IX + 3 Oxygen <=> Protoporphyrin + 3 Hydrogen peroxide (R03222, EC 1.3.3.4). Catalysed by protoporphyrinogen/coproporphyrinogen III oxidase: HTSR_0127.
10) Protoporphyrin => Heme. Protoporphyrin + Fe2+ <=> Heme + 2 H+ (R00310, EC 4.98.1.1). Catalysed by protoporphyrin/coproporphyrin ferrochelatase: hemH (HTSR_1337).

## Reaction sequence 3
1) L-Glutamyl-tRNA(Glu) => (S)-4-Amino-5-oxopentanoate. Reaction R04109 (HTSR_0129), as in step 2 of reaction sequence 2.
2) (S)-4-Amino-5-oxopentanoate => 5-Aminolevulinate. Reaction R02272 (hemL, HTSR_0062), as in step 3 of reaction sequence 2.
3) 5-Aminolevulinate => Porphobilinogen. Reaction R00036 (HTSR_0064), as in step 4 of reaction sequence 2.
4) Porphobilinogen => Hydroxymethylbilane. Reaction R00084 (HTSR_0060), as in step 5 of reaction sequence 2.
5) Hydroxymethylbilane => Uroporphyrinogen III. Reaction R03165 (HTSR_0059), as in step 6 of reaction sequence 2.
6) Uroporphyrinogen III => Coproporphyrinogen III. Reaction R03197 (hemE), as in step 7 of reaction sequence 2.
7) Coproporphyrinogen III => Coproporphyrin III. Coproporphyrinogen III + 3 Oxygen <=> Coproporphyrin III + 3 Hydrogen peroxide (R04178, EC 1.3.3.15). Catalysed by protoporphyrinogen/coproporphyrinogen III oxidase: HTSR_0127.
8) Coproporphyrin III => Fe-coproporphyrin III. Fe-coproporphyrin III + 2 H+ <=> Coproporphyrin III + Fe2+ (R11329, EC 4.99.1.9). Catalysed by protoporphyrin/coproporphyrin ferrochelatase: hemH.
9) Fe-coproporphyrin III => Heme. Fe-coproporphyrin III + 2 Hydrogen peroxide <=> Heme + 2 CO2 + 4 H2O (R11522, EC 1.3.98.5). Catalysed by hydrogen peroxide-dependent heme synthase: HTSR_1774.

## Reaction sequence 4 (genes listed for only part of it)
1) Cob(II)yrinate a,c diamide => Adenosyl cobyrinate a,c diamide. 2 ATP + 2 Cob(II)yrinate a,c diamide + [Reduced NADPH---hemoprotein reductase] <=> 2 Triphosphate + 2 Adenosyl cobyrinate a,c diamide + [Oxidized NADPH---hemoprotein reductase] (R12184, EC 2.5.1.17). Catalysed by cob(I)alamin adenosyltransferase: HTSR_0510; cob(I)alamin adenosyltransferase: cobO (HTSR_1629).
2) Adenosyl cobyrinate a,c diamide => Adenosyl cobyrinate hexaamide. Adenosyl cobyrinate a,c diamide + 4 L-Glutamine + 4 ATP + 4 H2O <=> Adenosyl cobyrinate hexaamide + 4 L-Glutamate + 4 Orthophosphate + 4 ADP (R05225, EC 6.3.5.10). Catalysed by adenosylcobyric acid synthase: cobQ (HTSR_1764).
3) Adenosyl cobyrinate hexaamide => Adenosyl cobinamide. ATP + Adenosyl cobyrinate hexaamide + (R)-1-Aminopropan-2-ol <=> ADP + Orthophosphate + Adenosyl cobinamide (R07302, EC 6.3.1.10). Catalysed by adenosylcobinamide-phosphate synthase: cbiB (HTSR_1759).
4) Adenosyl cobinamide => Adenosyl cobinamide phosphate. Reaction R05221 or R06558. No gene is listed for this step.
  Alternative to steps 3-4: Adenosyl cobyrinate hexaamide => Adenosyl cobinamide phosphate. Adenosyl cobyrinate hexaamide + D-1-Aminopropan-2-ol O-phosphate + ATP <=> Adenosyl cobinamide phosphate + ADP + Orthophosphate (R06529, EC 6.3.1.10). Catalysed by adenosylcobinamide-phosphate synthase: cbiB.
5) Adenosyl cobinamide phosphate => Adenosine-GDP-cobinamide. Adenosyl cobinamide phosphate + GTP <=> Adenosine-GDP-cobinamide + Diphosphate (R05222, EC 2.7.7.62). Catalysed by adenosylcobinamide-phosphate guanylyltransferase: cobU (HTSR_1761).
6) New starting compound: Dimethylbenzimidazole => N1-(5-Phospho-alpha-D-ribosyl)-5,6-dimethylbenzimidazole. Nicotinate D-ribonucleotide + Dimethylbenzimidazole <=> Nicotinate + N1-(5-Phospho-alpha-D-ribosyl)-5,6-dimethylbenzimidazole + H+ (R04148, EC 2.4.2.21). Catalysed by nicotinate-nucleotide--dimethylbenzimidazole phosphoribosyltransferase: HTSR_0448.
7) N1-(5-Phospho-alpha-D-ribosyl)-5,6-dimethylbenzimidazole => alpha-Ribazole. Reaction R04594. No gene is listed for this step.
8) Adenosine-GDP-cobinamide + alpha-Ribazole => Cobamide coenzyme. Cobamide coenzyme + GMP <=> Adenosine-GDP-cobinamide + alpha-Ribazole (R05223, EC 2.7.8.26). Catalysed by adenosylcobinamide-GDP ribazoletransferase: cobS (HTSR_1760).

## Reaction sequence 5 (genes listed for only part of it)
1) Uroporphyrinogen III => Precorrin 2. Reaction R03194 (cysG), as in step 1 of reaction sequence 1.
2) Precorrin 2 => Precorrin 3A. S-Adenosyl-L-methionine + Precorrin 2 <=> S-Adenosyl-L-homocysteine + Precorrin 3A + H+ (R03948, EC 2.1.1.130). Catalysed by precorrin-2/cobalt-factor-2 C20-methyltransferase: cbiL.
3) Precorrin 3A => Precorrin 3B. Reaction R05217. No gene is listed for this step.
4) Precorrin 3B => Precorrin 4. S-Adenosyl-L-methionine + Precorrin 3B <=> S-Adenosyl-L-homocysteine + Precorrin 4 (R05180, EC 2.1.1.131). Catalysed by precorrin-3B C17-methyltransferase / cobalt-factor III methyltransferase: cbiH, cbiH2.
5) Precorrin 4 => Precorrin 5. S-Adenosyl-L-methionine + Precorrin 4 <=> S-Adenosyl-L-homocysteine + Precorrin 5 (R05181, EC 2.1.1.133). Catalysed by precorrin-4/cobalt-precorrin-4 C11-methyltransferase: cbiF.
6) Precorrin 5 => Precorrin 6X. Reaction R05219. No gene is listed for this step.
7) Precorrin 6X => Precorrin 6Y. Reaction R05150. No gene is listed for this step.
8) Precorrin 6Y => Precorrin 8X. Reaction R05149. No gene is listed for this step.
9) Precorrin 8X <=> Hydrogenobyrinate (R05177, EC 5.4.99.61). Catalysed by precorrin-8X/cobalt-precorrin-8 methylmutase: cbiC.
10) Hydrogenobyrinate => Hydrogenobyrinate a,c diamide. Hydrogenobyrinate + 2 L-Glutamine + 2 ATP + 2 H2O <=> Hydrogenobyrinate a,c diamide + 2 Orthophosphate + 2 L-Glutamate + 2 ADP (R05224, EC 6.3.5.9). Catalysed by cobyrinic acid a,c-diamide synthase: HTSR_1833.
11) Hydrogenobyrinate a,c diamide => Cob(II)yrinate a,c diamide. Hydrogenobyrinate a,c diamide + Cobalt ion + ATP + H2O <=> Cob(II)yrinate a,c diamide + Orthophosphate + ADP + H+ (R05227, EC 6.6.1.2). Catalysed by cobaltochelatase CobN: cobN (HTSR_1848).

## Further reactions
  Fe-coproporphyrin III => Heme. Fe-coproporphyrin III + 2 S-Adenosyl-L-methionine <=> Heme + 2 CO2 + 2 5'-Deoxyadenosine + 2 L-Methionine (R12002, EC 1.3.98.6). Catalysed by AdoMet-dependent heme synthase: HTSR_0128.
  Cob(I)yrinate a,c diamide => Adenosyl cobyrinate a,c diamide. Cob(I)yrinate a,c diamide + ATP <=> Adenosyl cobyrinate a,c diamide + Triphosphate (R05220, EC 2.5.1.17). Catalysed by cob(I)alamin adenosyltransferase: HTSR_0510; cob(I)alamin adenosyltransferase: cobO.
  Uroporphyrinogen I => Coproporphyrinogen I. Uroporphyrinogen I <=> Coproporphyrinogen I + 4 CO2 (R04972, EC 4.1.1.37). Catalysed by uroporphyrinogen decarboxylase: hemE.
  Protoporphyrin => Magnesium protoporphyrin. ATP + Protoporphyrin + Magnesium cation + H2O <=> ADP + Orthophosphate + Magnesium protoporphyrin + 2 H+ (R03877, EC 6.6.1.1). Catalysed by magnesium chelatase subunit D: chlI (HTSR_1847).
  Adenosyl cobinamide => Adenosyl cobyrinate hexaamide. Adenosyl cobyrinate hexaamide + (R)-1-Aminopropan-2-ol <=> Adenosyl cobinamide + H2O (R05226, EC 3.5.1.90). Catalysed by adenosylcobinamide hydrolase: cbiZ (HTSR_1763).
  Cob(I)alamin => Cobamide coenzyme. ATP + Cob(I)alamin <=> Triphosphate + Cobamide coenzyme (R01492, EC 2.5.1.17). Catalysed by cob(I)alamin adenosyltransferase: HTSR_0510; cob(I)alamin adenosyltransferase: cobO.
  Cobinamide => Adenosyl cobinamide. ATP + Cobinamide <=> Triphosphate + Adenosyl cobinamide (R07268, EC 2.5.1.17). Catalysed by cob(I)alamin adenosyltransferase: HTSR_0510; cob(I)alamin adenosyltransferase: cobO.

Name of this pathway: Porphyrin metabolism - Halodesulfurarchaeum formicicum HTSR1
KEGG pathway halh00860
Class: Metabolism > Metabolism of cofactors and vitamins

Porphyrins are a group of chemical compounds with the backbone ring structure consisting of four linked pyrrole units. Metal complexes of porphyrins, as well as those of corrinoids with the one-carbon shorter ring structure, play important biological roles. They include iron-containing heme, magnesium-containing chlorophyll, nickel-containing coenzyme F430 and cobalt-containing cobamide (such as vitamin B12 coenzyme) as shown in this map.
